MapMan bin: RNA processing > messenger ribonucleoparticle (mRNP) export > TREX/THO mRNP trafficking complex > THO subcomplex > component THOC1/HPR1
Species: Trifolium pratense
Database: MapMan bin assignment (PLAZA 5.0)
Identifier: 16.10.1.1.1
Parent bin: RNA processing > messenger ribonucleoparticle (mRNP) export > TREX/THO mRNP trafficking complex > THO subcomplex

Genes assigned to this bin (2):
- TPR.G1403
- TPR.G7074
